Organism: Micromonospora chaiyaphumensis. Proteins placed by automatic annotation (unreviewed entries).

Member: N-acetylmuramic acid 6-phosphate etherase (EC 4.2.1.126). Genes: murQ (GA0070214_114104, A0A1C4ZG26)
  N-acetyl-D-muramate 6-phosphate + H2O = N-acetyl-D-glucosamine 6-phosphate + (R)-lactate [RHEA:26410]

Pathway: N-acetylmuramate degradation (amino-sugar metabolism) in Micromonospora chaiyaphumensis.
